A KEGG organism pathway
Organism: Helicobacter winghamensis (Prokaryotes > Bacteria > Campylobacterota > Helicobacter)
Projected from a reference pathway through KEGG orthologs, so not all of it need apply to this organism.

Genes:
- flgB (A0Z60_08035): flagellar basal-body rod protein FlgB [K02387]
- flgC (A0Z60_08040): flagellar basal-body rod protein FlgC [K02388]
- A0Z60_03820: flagellar hook-basal body complex protein [K02390]
- flgG (A0Z60_06190): flagellar basal-body rod protein FlgG [K02392]
- flgH (A0Z60_04855): flagellar L-ring protein FlgH [K02393]
- A0Z60_07705: rod-binding protein [K02395]
- flgK (A0Z60_01990): flagellar hook-associated protein 1 [K02396]
- flgL (A0Z60_05880): flagellar hook-associated protein 3 FlgL [K02397]
- flhA (A0Z60_00150): flagellar biosynthesis protein FlhA [K02400]
- flhB (A0Z60_01135): flagellar biosynthesis protein FlhB [K02401]
- fliD (A0Z60_02750): flagellar hook-associated protein 2 [K02407]
- fliE (A0Z60_08045): flagellar hook-basal body complex protein FliE [K02408]
- fliF (A0Z60_01850): flagellar M-ring protein FliF [K02409]
- fliG (A0Z60_01845): flagellar motor switch protein FliG [K02410]
- fliH (A0Z60_01840): flagellar assembly protein FliH [K02411]
- fliI (A0Z60_02005): flagellar protein export ATPase FliI [K02412; EC 7.4.2.8]
- fliL (A0Z60_04185): flagellar protein FliL [K02415]
- fliM (A0Z60_00485): flagellar motor switch protein FliM [K02416]
- fliY (A0Z60_00490): flagellar motor switch protein FliN [K02417]
- fliN (A0Z60_07815): flagellar motor switch protein FliN [K02417]
- fliP (A0Z60_03010): flagellar biosynthesis protein FliP [K02419]
- fliQ (A0Z60_08470): flagellar biosynthesis protein FliQ [K02420]
- fliR (A0Z60_00915): flagellar biosynthesis protein FliR [K02421]
- fliS (A0Z60_02745): flagellar secretion chaperone FliS [K02422]
- A0Z60_03000: MotA/TolQ/ExbB proton channel family protein [K02556]
- rpoD (A0Z60_03420): RNA polymerase primary sigma factor [K03086]
- rpoD (A0Z60_04420): RNA polymerase primary sigma factor [K03086]

Name of this pathway: Flagellar assembly - Helicobacter winghamensis
KEGG pathway hwi02040
Class: Cellular Processes > Cell motility
